Organism: Fusarium acutatum. Proteins placed by automatic annotation (unreviewed entries).

Other members. Genes: FACUT_11934 (A0A8H4JDL5), FACUT_8990 (A0A8H4JJ38), FACUT_6733 (A0A8H4JNM2), FACUT_6300 (A0A8H4JPR9)

Pathway: xylan degradation (glycan degradation) in Fusarium acutatum.
